A KEGG organism pathway
Organism: Methylocapsa polymorpha (Prokaryotes > Bacteria > Alphaproteobacteria > Methylocapsa)
The steps and any description are KEGG's general ones. This genome's genes are matched to them by orthology.

## Reaction sequence 1 (genes listed for only part of it)
Step 1: D-Glucose 1-phosphate => UDP-glucose. UTP + D-Glucose 1-phosphate <=> Diphosphate + UDP-glucose (R00289, EC 2.7.7.9). Catalysed by UTP--glucose-1-phosphate uridylyltransferase: galU (RZS28_06505).
Step 2: UDP-glucose => Amylose. Reaction R00292. No gene is listed for this step.
Step 3: From the substrate of step 1: D-Glucose 1-phosphate => ADP-glucose. ATP + D-Glucose 1-phosphate <=> Diphosphate + ADP-glucose (R00948, EC 2.7.7.27). Catalysed by glucose-1-phosphate adenylyltransferase: glgC (RZS28_02100).
Step 4: ADP-glucose => Amylose. ADP-glucose + Amylose <=> ADP + Amylose (R02421, EC 2.4.1.21). Catalysed by starch synthase: glgA (RZS28_02105).
Step 5: Amylose <=> Starch (R02110, EC 2.4.1.18). Catalysed by 1,4-alpha-glucan branching enzyme: glgB (RZS28_02095).

## Reaction sequence 2
Step 1: Starch => D-Glucose 1-phosphate. Starch + Orthophosphate <=> Amylose + D-Glucose 1-phosphate (R02111, EC 2.4.1.1). Catalysed by glycogen phosphorylase: RZS28_02090.
Step 2: D-Glucose 1-phosphate <=> D-Glucose 6-phosphate (R08639, EC 5.4.2.2). Catalysed by phosphoglucomutase: RZS28_02110; phosphomannomutase / phosphoglucomutase: RZS28_09455.

## Further reactions
D-Glucose 1-phosphate => CDP-glucose. CTP + D-Glucose 1-phosphate <=> Diphosphate + CDP-glucose (R00956, EC 2.7.7.33). Catalysed by glucose-1-phosphate cytidylyltransferase: RZS28_08270.
D-Glucose => D-Glucose 6-phosphate. ATP + D-Glucose <=> ADP + D-Glucose 6-phosphate (R00299, EC 2.7.1.2). Catalysed by glucokinase: RZS28_15605.
D-Glucose 6-phosphate <=> D-Fructose 6-phosphate (R00771, EC 5.3.1.9). Catalysed by glucose-6-phosphate isomerase: pgi (RZS28_07410).
UDP-glucose + D-Glucose 6-phosphate => alpha,alpha'-Trehalose 6-phosphate. UDP-glucose + alpha-D-Glucose 6-phosphate <=> UDP + alpha,alpha'-Trehalose 6-phosphate (R02737, EC 2.4.1.15). Catalysed by trehalose 6-phosphate synthase: otsA (RZS28_12400).
alpha,alpha'-Trehalose 6-phosphate => alpha,alpha-Trehalose. alpha,alpha'-Trehalose 6-phosphate + H2O <=> alpha,alpha-Trehalose + Orthophosphate (R02778, EC 3.1.3.12). Catalysed by trehalose 6-phosphate phosphatase: otsB (RZS28_15850).
Cellobiose => D-Glucose. Cellobiose + H2O <=> 2 D-Glucose (R00306, EC 3.2.1.21). Catalysed by beta-glucosidase: RZS28_17680.
Cellodextrin => Cellobiose + D-Glucose. Cellodextrin + (n-2) H2O <=> (n-2) D-Glucose + Cellobiose (R02887, EC 3.2.1.21). Catalysed by beta-glucosidase: RZS28_17680.
Starch => D-Glucose. Starch + H2O <=> D-Glucose + Starch (R01790, EC 3.2.1.3). Catalysed by glucoamylase: RZS28_17695.
Starch <=> Dextrin + Maltose (R02112, EC 3.2.1.1). Catalysed by maltose alpha-D-glucosyltransferase / alpha-amylase: treS (RZS28_12405).
Maltose => D-Glucose. Maltose + H2O <=> 2 D-Glucose (R00028, EC 3.2.1.20). Catalysed by alpha-glucosidase: RZS28_15740.
Maltose <=> alpha,alpha-Trehalose (R01557, EC 5.4.99.16). Catalysed by maltose alpha-D-glucosyltransferase / alpha-amylase: treS.
Dextrin => D-Glucose. Dextrin + H2O <=> D-Glucose + Dextrin (R01791, EC 3.2.1.3). Catalysed by glucoamylase: RZS28_17695.
Maltodextrin => Maltose. Maltodextrin + H2O <=> Maltose (R11262, EC 3.2.1.1). Catalysed by maltose alpha-D-glucosyltransferase / alpha-amylase: treS.
Sucrose => D-Glucose + D-Fructose. Sucrose + H2O <=> D-Fructose + D-Glucose (R00801, EC 3.2.1.20). Catalysed by alpha-glucosidase: RZS28_15740.
D-Fructose => D-Fructose 6-phosphate. ATP + D-Fructose <=> ADP + D-Fructose 6-phosphate (R00760, EC 2.7.1.4). Catalysed by fructokinase: RZS28_02705.
beta-D-Glucoside => D-Glucose. beta-D-Glucoside + H2O <=> D-Glucose + ROH (R03527, EC 3.2.1.21). Catalysed by beta-glucosidase: RZS28_17680.

Name of this pathway: Starch and sucrose metabolism - Methylocapsa polymorpha
KEGG pathway mpol00500
Class: Metabolism > Carbohydrate metabolism

## Modules complete in this genome
Glycogen biosynthesis, glucose-1P => glycogen/starch (M00854)
